IMP biosynthesis via de novo pathway in Caldicellulosiruptor changbaiensis

Class: Purine metabolism. Proteins placed by automatic annotation (unreviewed entries).

Sub-pathway: IMP from 5-formamido-1-(5-phospho-D-ribosyl)imidazole-4-carboxamide
Step 1 of 1: IMP cyclohydrolase (EC 3.5.4.10); phosphoribosylaminoimidazolecarboxamide formyltransferase (EC 2.1.2.3). Genes: purH (ELD05_06195, A0A3T0D5E7)
  IMP + H2O = 5-formamido-1-(5-phospho-D-ribosyl)imidazole-4-carboxamide [RHEA:18445]
  (6R)-10-formyltetrahydrofolate + 5-amino-1-(5-phospho-beta-D-ribosyl)imidazole-4-carboxamide = 5-formamido-1-(5-phospho-D-ribosyl)imidazole-4-carboxamide + (6S)-5,6,7,8-tetrahydrofolate [RHEA:22192]

Sub-pathway: N(1)-(5-phospho-D-ribosyl)glycinamide from 5-phospho-alpha-D-ribose 1-diphosphate
Step 1 of 2: amidophosphoribosyltransferase (EC 2.4.2.14). Genes: purF (ELD05_06180, A0A3T0D5A1)
  5-phospho-beta-D-ribosylamine + L-glutamate + diphosphate = 5-phospho-alpha-D-ribose 1-diphosphate + L-glutamine + H2O [RHEA:14905]
Step 2 of 2: phosphoribosylamine--glycine ligase (EC 6.3.4.13). Genes: purD (ELD05_06200, A0A3T0D5A8)
  5-phospho-beta-D-ribosylamine + glycine + ATP = N(1)-(5-phospho-beta-D-ribosyl)glycinamide + ADP + phosphate + H(+) [RHEA:17453]

Sub-pathway: N(2)-formyl-N(1)-(5-phospho-D-ribosyl)glycinamide from N(1)-(5-phospho-D-ribosyl)glycinamide (10-formyl THF route)
Step 1 of 1: phosphoribosylglycinamide formyltransferase 1 (EC 2.1.2.2). Genes: purN (ELD05_06190, A0A3T0D5G0)
  N(1)-(5-phospho-beta-D-ribosyl)glycinamide + (6R)-10-formyltetrahydrofolate = N(2)-formyl-N(1)-(5-phospho-beta-D-ribosyl)glycinamide + (6S)-5,6,7,8-tetrahydrofolate + H(+) [RHEA:15053]

Sub-pathway: 5-amino-1-(5-phospho-D-ribosyl)imidazole from N(2)-formyl-N(1)-(5-phospho-D-ribosyl)glycinamide
Step 1 of 2: phosphoribosylformylglycinamidine synthase (EC 6.3.5.3). Genes: purL (ELD05_06175, A0A3T0D5C3), purS (ELD05_06165, A0A3T0D5H1)
  N(2)-formyl-N(1)-(5-phospho-beta-D-ribosyl)glycinamide + L-glutamine + ATP + H2O = 2-formamido-N(1)-(5-O-phospho-beta-D-ribosyl)acetamidine + L-glutamate + ADP + phosphate + H(+) [RHEA:17129]
Step 1 of 2: phosphoribosylformylglycinamidine synthase (EC 6.3.5.3); glutaminase (EC 3.5.1.2). Genes: purQ (ELD05_06170, A0A3T0D5C8)
  N(2)-formyl-N(1)-(5-phospho-beta-D-ribosyl)glycinamide + L-glutamine + ATP + H2O = 2-formamido-N(1)-(5-O-phospho-beta-D-ribosyl)acetamidine + L-glutamate + ADP + phosphate + H(+) [RHEA:17129]
  L-glutamine + H2O = L-glutamate + NH4(+) [RHEA:15889]
Step 2 of 2: phosphoribosylformylglycinamidine cyclo-ligase (EC 6.3.3.1). Genes: purM (ELD05_06185, A0A3T0D5R2)
  2-formamido-N(1)-(5-O-phospho-beta-D-ribosyl)acetamidine + ATP = 5-amino-1-(5-phospho-beta-D-ribosyl)imidazole + ADP + phosphate + H(+) [RHEA:23032]

Sub-pathway: 5-amino-1-(5-phospho-D-ribosyl)imidazole-4-carboxylate from 5-amino-1-(5-phospho-D-ribosyl)imidazole (N5-CAIR route)
Step 1 of 2: 5-(carboxyamino)imidazole ribonucleotide synthase (EC 6.3.4.18). Genes: purK (ELD05_08210, A0A3T0D6E2)
  5-amino-1-(5-phospho-beta-D-ribosyl)imidazole + hydrogencarbonate + ATP = 5-carboxyamino-1-(5-phospho-D-ribosyl)imidazole + ADP + phosphate + 2 H(+) [RHEA:19317]
Step 2 of 2: 5-(carboxyamino)imidazole ribonucleotide mutase (EC 5.4.99.18). Genes: purE (ELD05_08205, A0A3T0D6H7)
  5-carboxyamino-1-(5-phospho-D-ribosyl)imidazole + H(+) = 5-amino-1-(5-phospho-D-ribosyl)imidazole-4-carboxylate [RHEA:13193]

Sub-pathway: 5-amino-1-(5-phospho-D-ribosyl)imidazole-4-carboxamide from 5-amino-1-(5-phospho-D-ribosyl)imidazole-4-carboxylate
Step 1 of 2: phosphoribosylaminoimidazolesuccinocarboxamide synthase (EC 6.3.2.6). Genes: purC (ELD05_06160, A0A3T0D5B1)
  5-amino-1-(5-phospho-D-ribosyl)imidazole-4-carboxylate + L-aspartate + ATP = (2S)-2-[5-amino-1-(5-phospho-beta-D-ribosyl)imidazole-4-carboxamido]succinate + ADP + phosphate + 2 H(+) [RHEA:22628]
Step 2 of 2: adenylosuccinate lyase (EC 4.3.2.2). Genes: ELD05_08540 (A0A3T0D6N8)
  (2S)-2-[5-amino-1-(5-phospho-beta-D-ribosyl)imidazole-4-carboxamido]succinate = 5-amino-1-(5-phospho-beta-D-ribosyl)imidazole-4-carboxamide + fumarate [RHEA:23920]
  N(6)-(1,2-dicarboxyethyl)-AMP = fumarate + AMP [RHEA:16853]
